Flp/Tad pili in Thioalkalivibrio nitratireducens DSM 14787

Genome GCF_000321415.2 (Gammaproteobacteria); 8 of 12 orthologous groups present.

- CpaB, Flp/Tad pilus assembly protein CpaB/RcpC (COG3745): TVNIR_RS11790 (WP_015259262.1, 325 aa)
- CpaC, Flp/Tad pilus assembly secretin CpaC/RcpA (COG4964): TVNIR_RS11785 (WP_015259261.1, 429 aa)
- CpaE, Flp/Tad pilus assembly ATPase CpaE/TadZ, contains N-terminal REC/TadZ_N domain (COG4963): TVNIR_RS11780 (WP_237251632.1, 396 aa)
- CpaF, Flp/Tad pilus assembly ATPase CpaF/TadA (COG4962): TVNIR_RS11775 (WP_269465088.1, 425 aa)
- Flp, Flp/Tad pilus pilin protein Flp (COG3847): TVNIR_RS11795 (WP_015259263.1, 60 aa)
- TadB, Flp/Tad pilus assembly platform protein TadB (COG4965): TVNIR_RS11765 (WP_015259257.1, 310 aa), TVNIR_RS11770 (WP_015259258.1, 295 aa)
- TadD, Flp/Tad pilus assembly pilotin TadD, contains TPR repeats (COG5010): TVNIR_RS12670 (WP_015259428.1, 578 aa), TVNIR_RS20025 (WP_015259256.1, 282 aa)
- TadE, Flp/Tad pilus assembly protein TadE/TadG (TadG includes C-terminal von Willebrand factor A (vWFA) domain) (COG4961): TVNIR_RS11745 (WP_015259253.1, 148 aa)
Not found in this genome: CpaA (COG4960), RcpB (COG6008), TadC (COG2064), TadF (COG6007)
